Photosynthesis > photophosphorylation > photosystem I > PS-I complex > component PsaO
Allium sativum, MapMan bin assignment (PLAZA 5.0)

Identifier: 1.1.4.2.15
Parent bin: Photosynthesis > photophosphorylation > photosystem I > PS-I complex

Genes assigned to this bin (1):
- Asa6G01182
